# Chromatin organisation > nucleosome remodeling > SWI/SNF chromatin remodeling complexes > core modules > component SWI3

Organism: Daucus carota
Source: MapMan bin assignment (PLAZA 5.0)

Genes assigned to this bin (4):
DCAR_003565, DCAR_007508, DCAR_023022, DCAR_028991

Identifier: 12.4.1.1.2
Parent bin: Chromatin organisation > nucleosome remodeling > SWI/SNF chromatin remodeling complexes > core modules
